# Migut.C01249 targets

Organism: Mimulus guttatus
Source: PlantRegMap
Method: promoter motif matches that lie in conserved elements or pass the FunTFBS conservation filter

Targets with a functional binding site (FunTFBS) (1):
Migut.L00509

Targets with a motif in a conserved element (68):
Migut.O00108, Migut.J00695, Migut.N02392, Migut.O00223, Migut.H00673, Migut.M01301, Migut.A01143, Migut.J01541, Migut.I00893, Migut.I00647, Migut.E01253, Migut.H02413, Migut.E01469, Migut.L00290, Migut.A01101, Migut.L00507, Migut.M00206, Migut.H02117, Migut.L00147, Migut.I00417, Migut.F01504, Migut.G00909, Migut.D00922, Migut.M01583, Migut.G00255,
Migut.O00340, Migut.N01112, Migut.N00578, Migut.E00279, Migut.L01769, Migut.K00183, Migut.C00685, Migut.D01568, Migut.K00439, Migut.C01169, Migut.F01780, Migut.M00535, Migut.H01562, Migut.C00701, Migut.M01990, Migut.K00264, Migut.M00454, Migut.B00873, Migut.E01461, Migut.H01714, Migut.I00600, Migut.B00790, Migut.L00410, Migut.H01563, Migut.D00344,
Migut.H00596, Migut.K00335, Migut.J00314, Migut.F02118, Migut.M00887, Migut.B01555, Migut.F00653, Migut.D00460, Migut.N01269, Migut.K01269, Migut.K00830, Migut.B00345, Migut.L00085, Migut.J01881, Migut.K01190, Migut.N01899, Migut.G00263, Migut.M01300
